One subsystem of EMBL GEMs Mycobacterium sinense E1572, a genome-scale metabolic model of Mycobacterium sinense E1572: 7 reactions and 2 genes.
The model file names no subsystems; reactions are grouped by the subsystem or pathway that their identifiers have in BiGG, VMH, KEGG or MetaCyc, so a group may be only a fragment of its pathway.

reaction | equation | compartment | EC | gene rule | PMID
Aldehyde dehydrogenase  propanal  NAD | H2O + NAD+ + Propanal -> 2 H+ + NADH + Propionate (n-C3:0) | cytosol | - | WP_064919853.1 | -
Aldehyde dehydrogenase  aminoacetaldehyde  NAD | H2O + NAD+ + Aminoacetaldehyde -> Glycine + H+ + NADH | cytosol | - | WP_064919853.1 | -
Aldehyde dehydrogenase  hexanal  NAD | H2O + NAD+ + Hexanal -> 2 H+ + Hexanoate (n-C6:0) + NADH | cytosol | 1.2.1.3, 1.2.1.36, 1.2.1.48 | WP_064919853.1 | -
Glyoxalate carboligase | 2 Glyoxylate + H+ -> CO2 + 2 Hydroxy 3 oxopropanoate | cytosol | 4.1.1.47 | WP_064921789.1 | -
2 hydroxy 3 oxopropionate reductase  NAD | (R)-Glycerate + NAD+ <-> H+ + NADH + 2 Hydroxy 3 oxopropanoate | cytosol | 1.1.1, 1.1.1.60 | - | -
Inositol catabolic reactions  lumped | ATP + 2-Inosose -> ADP + Dihydroxyacetone phosphate + 2 H+ + Malonate semialdehyde | cytosol | - | - | -
B phosphoglucomutase | Beta D glucose 6 phosphate <-> Beta D Glucose 1 phosphate | cytosol | 5.4.2.6 | - | -

Genes: WP_064919853.1, WP_064921789.1

Subsystem: Carbohydrates and related molecules